EMBL GEMs Vitreoscilla stercoraria DSM 513: Threonine and Lysine Metabolism
Organism: Vitreoscilla stercoraria DSM 513
13 reactions and 15 genes.
The model file names no subsystems; reactions are grouped by the subsystem or pathway that their identifiers have in BiGG, VMH, KEGG or MetaCyc, so a group may be only a fragment of its pathway.

1. Aspartate-semialdehyde dehydrogenase, EC 1.2.1.11
   L-Aspartate 4-semialdehyde + NADP+ + Phosphate ⇌ 4-Phospho-L-aspartate + H+ + NADPH  (cytosol)
   Genes: WP_019958086.1

2. Aspartate kinase, EC 2.7.2.4
   L-Aspartate + ATP ⇌ 4-Phospho-L-aspartate + ADP  (cytosol)
   Genes: WP_019958938.1

3. L-allo-threonine dehydrogenase, EC 1.1.1.381
   L-Allo-threonine + NADP+ ⇌ L-2-Amino-3-oxobutanoate + H+ + NADPH  (cytosol)
   Genes: WP_019958508.1

4. Dihydrodipicolinate synthase
   L-Aspartate 4-semialdehyde + Pyruvate → 2,3-Dihydrodipicolinate + H+ + 2 H2O  (cytosol)
   Genes: WP_019957635.1 or WP_019958401.1

5. Dihydrodipicolinate reductase (NADPH), EC 1.3.1.26
   2,3-Dihydrodipicolinate + H+ + NADPH → NADP+ + 2,3,4,5-Tetrahydrodipicolinate  (cytosol)
   Genes: WP_019958473.1

6. Tetrahydrodipicolinate succinylase, EC 2.3.1.117
   H2O + Succinyl-CoA + 2,3,4,5-Tetrahydrodipicolinate → CoA + N-Succinyl-2-L-amino-6-oxoheptanedioate  (cytosol)
   Genes: WP_019958477.1

7. Succinyldiaminopimelate transaminase, EC 2.6.1.17
   2-Oxoglutarate + N-Succinyl-LL-2,6-diaminoheptanedioate ⇌ L-Glutamate + N-Succinyl-2-L-amino-6-oxoheptanedioate  (cytosol)
   Genes: WP_019957170.1 or WP_026353564.1

8. Homoserine kinase, EC 2.7.1.39
   ATP + L-Homoserine → ADP + H+ + O-Phospho-L-homoserine  (cytosol)
   Genes: WP_019957504.1

9. Threonine synthase, EC 4.2.3.1
   H2O + O-Phospho-L-homoserine → Phosphate + L-Threonine  (cytosol)
   Genes: WP_019958430.1

10. Succinyl-diaminopimelate desuccinylase, EC 3.5.1.18
   H2O + N-Succinyl-LL-2,6-diaminoheptanedioate → LL-2,6-Diaminoheptanedioate + Succinate  (cytosol)
   Genes: WP_019957348.1

11. Diaminopimelate epimerase, EC 5.1.1.7
   LL-2,6-Diaminoheptanedioate ⇌ Meso-2,6-Diaminoheptanedioate  (cytosol)
   Genes: WP_019958642.1

12. Diaminopimelate decarboxylase, EC 4.1.1.20
   Meso-2,6-Diaminoheptanedioate + H+ → CO2 + L-Lysine  (cytosol)
   Genes: WP_019959402.1

13. Lysine decarboxylase, EC 4.1.1.18
   H+ + L-Lysine → 1,5-Diaminopentane + CO2  (cytosol)
   Genes: WP_019958456.1